Fatty acid biosynthesis - Aeromonas veronii B565
KEGG pathway avr00061
Organism: Aeromonas veronii B565 (Prokaryotes > Bacteria > other Gammaproteobacteria > Aeromonas)
Projected from a reference pathway through KEGG orthologs, so not all of it need apply to this organism.
Class: Metabolism > Lipid metabolism

Fatty acid biosynthesis, elongation (module M00083, complete in this genome):
Step 1: Acetyl-[acyl-carrier protein] + Malonyl-[acyl-carrier protein] => Acetoacetyl-[acp]. Acetyl-[acyl-carrier protein] + Malonyl-[acyl-carrier protein] <=> Acetoacetyl-[acp] + CO2 + Acyl-carrier protein (R04355, EC 2.3.1.179, 2.3.1.41). Catalysed by 3-oxoacyl-[acyl-carrier-protein] synthase I: B565_1741; 3-oxoacyl-[acyl-carrier-protein] synthase II: B565_1996.
Step 2: Acetoacetyl-[acp] <=> (3R)-3-Hydroxybutanoyl-[acyl-carrier protein]. (3R)-3-Hydroxybutanoyl-[acyl-carrier protein] + NADP+ <=> Acetoacetyl-[acp] + NADPH + H+ (R04533, EC 1.1.1.100). Catalysed by 3-oxoacyl-[acyl-carrier protein] reductase: B565_1998, B565_2179.
Step 3: (3R)-3-Hydroxybutanoyl-[acyl-carrier protein] <=> But-2-enoyl-[acyl-carrier protein]. (3R)-3-Hydroxybutanoyl-[acyl-carrier protein] <=> But-2-enoyl-[acyl-carrier protein] + H2O (R04428, EC 4.2.1.59). Catalysed by 3-hydroxyacyl-[acyl-carrier protein] dehydratase / trans-2-decenoyl-[acyl-carrier protein] isomerase: B565_1966; 3-hydroxyacyl-[acyl-carrier-protein] dehydratase: B565_3044.
Step 4: But-2-enoyl-[acyl-carrier protein] <=> Butyryl-[acp]. Butyryl-[acp] + NAD+ <=> But-2-enoyl-[acyl-carrier protein] + NADH + H+ (R04429, EC 1.3.1.9). Catalysed by enoyl-[acyl-carrier protein] reductase / trans-2-enoyl-CoA reductase (NAD+): B565_0041, B565_1289.
Step 5: Butyryl-[acp] + Malonyl-[acyl-carrier protein] => 3-Oxohexanoyl-[acp]. Butyryl-[acp] + Malonyl-[acyl-carrier protein] <=> 3-Oxohexanoyl-[acp] + CO2 + Acyl-carrier protein (R04952, EC 2.3.1.179, 2.3.1.41). Catalysed by 3-oxoacyl-[acyl-carrier-protein] synthase I: B565_1741; 3-oxoacyl-[acyl-carrier-protein] synthase II: B565_1996.
Step 6: 3-Oxohexanoyl-[acp] <=> (3R)-3-Hydroxyhexanoyl-[acyl-carrier protein]. (3R)-3-Hydroxyhexanoyl-[acyl-carrier protein] + NADP+ <=> 3-Oxohexanoyl-[acp] + NADPH + H+ (R04953, EC 1.1.1.100). Catalysed by 3-oxoacyl-[acyl-carrier protein] reductase: B565_1998, B565_2179.
Step 7: (3R)-3-Hydroxyhexanoyl-[acyl-carrier protein] <=> trans-Hex-2-enoyl-[acp]. (3R)-3-Hydroxyhexanoyl-[acyl-carrier protein] <=> trans-Hex-2-enoyl-[acp] + H2O (R04954, EC 4.2.1.59). Catalysed by 3-hydroxyacyl-[acyl-carrier protein] dehydratase / trans-2-decenoyl-[acyl-carrier protein] isomerase: B565_1966; 3-hydroxyacyl-[acyl-carrier-protein] dehydratase: B565_3044.
Step 8: trans-Hex-2-enoyl-[acp] <=> Hexanoyl-[acp]. Hexanoyl-[acp] + NAD+ <=> trans-Hex-2-enoyl-[acp] + NADH + H+ (R04955, EC 1.3.1.9). Catalysed by enoyl-[acyl-carrier protein] reductase / trans-2-enoyl-CoA reductase (NAD+): B565_0041, B565_1289.
Step 9: Hexanoyl-[acp] + Malonyl-[acyl-carrier protein] => 3-Oxooctanoyl-[acp]. Hexanoyl-[acp] + Malonyl-[acyl-carrier protein] <=> 3-Oxooctanoyl-[acp] + CO2 + Acyl-carrier protein (R04957, EC 2.3.1.179, 2.3.1.41). Catalysed by 3-oxoacyl-[acyl-carrier-protein] synthase I: B565_1741; 3-oxoacyl-[acyl-carrier-protein] synthase II: B565_1996.
Step 10: 3-Oxooctanoyl-[acp] <=> (3R)-3-Hydroxyoctanoyl-[acyl-carrier protein]. (3R)-3-Hydroxyoctanoyl-[acyl-carrier protein] + NADP+ <=> 3-Oxooctanoyl-[acp] + NADPH + H+ (R04536, EC 1.1.1.100). Catalysed by 3-oxoacyl-[acyl-carrier protein] reductase: B565_1998, B565_2179.
Step 11: (3R)-3-Hydroxyoctanoyl-[acyl-carrier protein] <=> trans-Oct-2-enoyl-[acp]. (3R)-3-Hydroxyoctanoyl-[acyl-carrier protein] <=> trans-Oct-2-enoyl-[acp] + H2O (R04537, EC 4.2.1.59). Catalysed by 3-hydroxyacyl-[acyl-carrier protein] dehydratase / trans-2-decenoyl-[acyl-carrier protein] isomerase: B565_1966; 3-hydroxyacyl-[acyl-carrier-protein] dehydratase: B565_3044.
Step 12: trans-Oct-2-enoyl-[acp] <=> Octanoyl-[acp]. Octanoyl-[acp] + NAD+ <=> trans-Oct-2-enoyl-[acp] + NADH + H+ (R04958, EC 1.3.1.9). Catalysed by enoyl-[acyl-carrier protein] reductase / trans-2-enoyl-CoA reductase (NAD+): B565_0041, B565_1289.
Step 13: Octanoyl-[acp] + Malonyl-[acyl-carrier protein] => 3-Oxodecanoyl-[acp]. Octanoyl-[acp] + Malonyl-[acyl-carrier protein] <=> 3-Oxodecanoyl-[acp] + CO2 + Acyl-carrier protein (R04960, EC 2.3.1.179, 2.3.1.41). Catalysed by 3-oxoacyl-[acyl-carrier-protein] synthase I: B565_1741; 3-oxoacyl-[acyl-carrier-protein] synthase II: B565_1996.
Step 14: 3-Oxodecanoyl-[acp] <=> (3R)-3-Hydroxydecanoyl-[acyl-carrier protein]. (3R)-3-Hydroxydecanoyl-[acyl-carrier protein] + NADP+ <=> 3-Oxodecanoyl-[acp] + NADPH (R04534, EC 1.1.1.100). Catalysed by 3-oxoacyl-[acyl-carrier protein] reductase: B565_1998, B565_2179.
Step 15: (3R)-3-Hydroxydecanoyl-[acyl-carrier protein] <=> trans-Dec-2-enoyl-[acp]. (3R)-3-Hydroxydecanoyl-[acyl-carrier protein] <=> trans-Dec-2-enoyl-[acp] + H2O (R04535, EC 4.2.1.59). Catalysed by 3-hydroxyacyl-[acyl-carrier protein] dehydratase / trans-2-decenoyl-[acyl-carrier protein] isomerase: B565_1966; 3-hydroxyacyl-[acyl-carrier-protein] dehydratase: B565_3044.
Step 16: trans-Dec-2-enoyl-[acp] <=> Decanoyl-[acp]. Decanoyl-[acp] + NAD+ <=> trans-Dec-2-enoyl-[acp] + NADH + H+ (R04961, EC 1.3.1.9). Catalysed by enoyl-[acyl-carrier protein] reductase / trans-2-enoyl-CoA reductase (NAD+): B565_0041, B565_1289.
Step 17: Decanoyl-[acp] + Malonyl-[acyl-carrier protein] => 3-Oxododecanoyl-[acp]. Decanoyl-[acp] + Malonyl-[acyl-carrier protein] <=> 3-Oxododecanoyl-[acp] + CO2 + Acyl-carrier protein (R04963, EC 2.3.1.179, 2.3.1.41). Catalysed by 3-oxoacyl-[acyl-carrier-protein] synthase I: B565_1741; 3-oxoacyl-[acyl-carrier-protein] synthase II: B565_1996.
Step 18: 3-Oxododecanoyl-[acp] <=> (3R)-3-Hydroxydodecanoyl-[acyl-carrier protein]. (3R)-3-Hydroxydodecanoyl-[acyl-carrier protein] + NADP+ <=> 3-Oxododecanoyl-[acp] + NADPH + H+ (R04964, EC 1.1.1.100). Catalysed by 3-oxoacyl-[acyl-carrier protein] reductase: B565_1998, B565_2179.
Step 19: (3R)-3-Hydroxydodecanoyl-[acyl-carrier protein] <=> trans-Dodec-2-enoyl-[acp]. (3R)-3-Hydroxydodecanoyl-[acyl-carrier protein] <=> trans-Dodec-2-enoyl-[acp] + H2O (R04965, EC 4.2.1.59). Catalysed by 3-hydroxyacyl-[acyl-carrier protein] dehydratase / trans-2-decenoyl-[acyl-carrier protein] isomerase: B565_1966; 3-hydroxyacyl-[acyl-carrier-protein] dehydratase: B565_3044.
Step 20: trans-Dodec-2-enoyl-[acp] <=> Dodecanoyl-[acyl-carrier protein]. Dodecanoyl-[acyl-carrier protein] + NAD+ <=> trans-Dodec-2-enoyl-[acp] + NADH + H+ (R04724, EC 1.3.1.9). Catalysed by enoyl-[acyl-carrier protein] reductase / trans-2-enoyl-CoA reductase (NAD+): B565_0041, B565_1289.
Step 21: Dodecanoyl-[acyl-carrier protein] + Malonyl-[acyl-carrier protein] => 3-Oxotetradecanoyl-[acp]. Dodecanoyl-[acyl-carrier protein] + Malonyl-[acyl-carrier protein] <=> 3-Oxotetradecanoyl-[acp] + CO2 + Acyl-carrier protein (R04726, EC 2.3.1.179, 2.3.1.41). Catalysed by 3-oxoacyl-[acyl-carrier-protein] synthase I: B565_1741; 3-oxoacyl-[acyl-carrier-protein] synthase II: B565_1996.
Step 22: 3-Oxotetradecanoyl-[acp] <=> (3R)-3-Hydroxytetradecanoyl-[acyl-carrier protein]. (3R)-3-Hydroxytetradecanoyl-[acyl-carrier protein] + NADP+ <=> 3-Oxotetradecanoyl-[acp] + NADPH + H+ (R04566, EC 1.1.1.100). Catalysed by 3-oxoacyl-[acyl-carrier protein] reductase: B565_1998, B565_2179.
Step 23: (3R)-3-Hydroxytetradecanoyl-[acyl-carrier protein] <=> trans-Tetradec-2-enoyl-[acp]. (3R)-3-Hydroxytetradecanoyl-[acyl-carrier protein] <=> trans-Tetradec-2-enoyl-[acp] + H2O (R04568, EC 4.2.1.59). Catalysed by 3-hydroxyacyl-[acyl-carrier protein] dehydratase / trans-2-decenoyl-[acyl-carrier protein] isomerase: B565_1966; 3-hydroxyacyl-[acyl-carrier-protein] dehydratase: B565_3044.
Step 24: trans-Tetradec-2-enoyl-[acp] <=> Tetradecanoyl-[acp]. Tetradecanoyl-[acp] + NAD+ <=> trans-Tetradec-2-enoyl-[acp] + NADH + H+ (R04966, EC 1.3.1.9). Catalysed by enoyl-[acyl-carrier protein] reductase / trans-2-enoyl-CoA reductase (NAD+): B565_0041, B565_1289.
Step 25: Tetradecanoyl-[acp] + Malonyl-[acyl-carrier protein] => 3-Oxohexadecanoyl-[acp]. Tetradecanoyl-[acp] + Malonyl-[acyl-carrier protein] <=> 3-Oxohexadecanoyl-[acp] + CO2 + Acyl-carrier protein (R04968, EC 2.3.1.179, 2.3.1.41). Catalysed by 3-oxoacyl-[acyl-carrier-protein] synthase I: B565_1741; 3-oxoacyl-[acyl-carrier-protein] synthase II: B565_1996.
Step 26: 3-Oxohexadecanoyl-[acp] <=> (3R)-3-Hydroxypalmitoyl-[acyl-carrier protein]. (3R)-3-Hydroxypalmitoyl-[acyl-carrier protein] + NADP+ <=> 3-Oxohexadecanoyl-[acp] + NADPH + H+ (R04543, EC 1.1.1.100). Catalysed by 3-oxoacyl-[acyl-carrier protein] reductase: B565_1998, B565_2179.
Step 27: (3R)-3-Hydroxypalmitoyl-[acyl-carrier protein] <=> trans-Hexadec-2-enoyl-[acp]. (3R)-3-Hydroxypalmitoyl-[acyl-carrier protein] <=> trans-Hexadec-2-enoyl-[acp] + H2O (R04544, EC 4.2.1.59). Catalysed by 3-hydroxyacyl-[acyl-carrier protein] dehydratase / trans-2-decenoyl-[acyl-carrier protein] isomerase: B565_1966; 3-hydroxyacyl-[acyl-carrier-protein] dehydratase: B565_3044.
Step 28: trans-Hexadec-2-enoyl-[acp] <=> Hexadecanoyl-[acp]. Hexadecanoyl-[acp] + NAD+ <=> trans-Hexadec-2-enoyl-[acp] + NADH + H+ (R04969, EC 1.3.1.9). Catalysed by enoyl-[acyl-carrier protein] reductase / trans-2-enoyl-CoA reductase (NAD+): B565_0041, B565_1289.

Fatty acid biosynthesis, initiation (module M00082, complete in this genome):
Step 1: Acetyl-CoA <=> Malonyl-CoA. ATP + Acetyl-CoA + HCO3- <=> ADP + Orthophosphate + Malonyl-CoA (R00742, EC 6.4.1.2). Catalysed by acetyl-CoA carboxylase, biotin carboxylase subunit: B565_3240; acetyl-CoA carboxylase carboxyl transferase subunit alpha: B565_3039; acetyl-CoA carboxylase carboxyl transferase subunit beta: B565_1562; acetyl-CoA carboxylase biotin carboxyl carrier protein: B565_3239.
Step 2: Malonyl-CoA => Malonyl-[acyl-carrier protein]. Malonyl-CoA + Acyl-carrier protein <=> CoA + Malonyl-[acyl-carrier protein] (R01626, EC 2.3.1.39). Catalysed by [acyl-carrier-protein] S-malonyltransferase: B565_1999.
Step 3: From the substrate of step 1: Acetyl-CoA => Acetyl-[acyl-carrier protein]. Reaction R01624. No gene is listed for this step.
Step 4: Acetyl-[acyl-carrier protein] + Malonyl-[acyl-carrier protein] => Acetoacetyl-[acp]. Reaction R04355 (B565_1741, B565_1996), as in step 1 of module M00083.
Alternative to steps 3-4: Acetyl-CoA + Malonyl-[acyl-carrier protein] => Acetoacetyl-[acp]. Acetyl-CoA + Malonyl-[acyl-carrier protein] <=> Acetoacetyl-[acp] + CoA + CO2 (R10707, EC 2.3.1.180). Catalysed by 3-oxoacyl-[acyl-carrier-protein] synthase III: B565_2000, B565_3173.

Further reactions:
Hexadecanoic acid => Palmitoyl-CoA. ATP + Hexadecanoic acid + CoA <=> AMP + Palmitoyl-CoA + Diphosphate (R01280, EC 6.2.1.3). Catalysed by long-chain-fatty-acid---CoA ligase: B565_1629, B565_1887, B565_3426.
Acyl-[acyl-carrier protein] + Malonyl-[acyl-carrier protein] => 3-Oxoacyl-[acyl-carrier protein]. Acyl-[acyl-carrier protein] + Malonyl-[acyl-carrier protein] <=> 3-Oxoacyl-[acyl-carrier protein] + CO2 + Acyl-carrier protein (R02768, EC 2.3.1.179, 2.3.1.41). Catalysed by 3-oxoacyl-[acyl-carrier-protein] synthase I: B565_1741; 3-oxoacyl-[acyl-carrier-protein] synthase II: B565_1996.
3-Oxoacyl-[acyl-carrier protein] <=> (3R)-3-Hydroxyacyl-[acyl-carrier protein]. (3R)-3-Hydroxyacyl-[acyl-carrier protein] + NADP+ <=> 3-Oxoacyl-[acyl-carrier protein] + NADPH + H+ (R02767, EC 1.1.1.100). Catalysed by 3-oxoacyl-[acyl-carrier protein] reductase: B565_1998, B565_2179.
(3R)-3-Hydroxyacyl-[acyl-carrier protein] <=> trans-2,3-Dehydroacyl-[acyl-carrier protein]. (3R)-3-Hydroxyacyl-[acyl-carrier protein] <=> trans-2,3-Dehydroacyl-[acyl-carrier protein] + H2O (R10208, EC 4.2.1.59). Catalysed by 3-hydroxyacyl-[acyl-carrier protein] dehydratase / trans-2-decenoyl-[acyl-carrier protein] isomerase: B565_1966; 3-hydroxyacyl-[acyl-carrier-protein] dehydratase: B565_3044.
trans-2,3-Dehydroacyl-[acyl-carrier protein] <=> Acyl-[acyl-carrier protein]. Acyl-[acyl-carrier protein] + NAD+ <=> trans-2,3-Dehydroacyl-[acyl-carrier protein] + NADH + H+ (R01403, EC 1.3.1.9). Catalysed by enoyl-[acyl-carrier protein] reductase / trans-2-enoyl-CoA reductase (NAD+): B565_0041, B565_1289.
Hexadecanoyl-[acp] + Malonyl-[acyl-carrier protein] => 3-Oxostearoyl-[acp]. Hexadecanoyl-[acp] + Malonyl-[acyl-carrier protein] <=> 3-Oxostearoyl-[acp] + Acyl-carrier protein + CO2 (R07762, EC 2.3.1.179, 2.3.1.41). Catalysed by 3-oxoacyl-[acyl-carrier-protein] synthase I: B565_1741; 3-oxoacyl-[acyl-carrier-protein] synthase II: B565_1996.
3-Oxostearoyl-[acp] <=> (3R)-3-Hydroxyoctadecanoyl-[acyl-carrier protein]. 3-Oxostearoyl-[acp] + NADPH + H+ <=> (3R)-3-Hydroxyoctadecanoyl-[acyl-carrier protein] + NADP+ (R07763, EC 1.1.1.100). Catalysed by 3-oxoacyl-[acyl-carrier protein] reductase: B565_1998, B565_2179.
(3R)-3-Hydroxyoctadecanoyl-[acyl-carrier protein] <=> (2E)-Octadecenoyl-[acp]. (3R)-3-Hydroxyoctadecanoyl-[acyl-carrier protein] <=> (2E)-Octadecenoyl-[acp] + H2O (R07764, EC 2.3.1.-, 4.2.1.-). Catalysed by 3-hydroxyacyl-[acyl-carrier-protein] dehydratase: B565_3044.
trans-Dec-2-enoyl-[acp] <=> cis-Dec-3-enoyl-[acp] (R07639, EC 5.3.3.14). Catalysed by 3-hydroxyacyl-[acyl-carrier protein] dehydratase / trans-2-decenoyl-[acyl-carrier protein] isomerase: B565_1966.
Long-chain fatty acid => Long-chain acyl-CoA. ATP + Long-chain fatty acid + CoA <=> AMP + Diphosphate + Long-chain acyl-CoA (R00390, EC 6.2.1.3). Catalysed by long-chain-fatty-acid---CoA ligase: B565_1629, B565_1887, B565_3426.

Other genes on the map:
B565_1997: Acyl carrier protein [K02078]

Modules complete in this genome:
beta-Oxidation, acyl-CoA synthesis (M00086)
Fatty acid biosynthesis, initiation (M00082)
Fatty acid biosynthesis, elongation (M00083)
